Cobalamin transport and metabolism - Bacillus megaterium NBRC 15308 = ATCC 14581
KEGG pathway bmeg04980
Organism: Bacillus megaterium NBRC 15308 = ATCC 14581 (Prokaryotes > Bacteria > Bacilli > Priestia)
Derived from the reference map by orthology, which does not show that the pathway is active here.
Class: Organismal Systems > Digestive system

Interactions and regulation (reference wiring, genes placed by orthology)
  Key: -> activation, -| inhibition, => induced expression, =| repressed expression, --- binding, -+- dissociation, ..> indirect effect, -/- lost interaction, ... state change.
  yvqK -> Cob(II)alamin (binding/association)
  Cobamide coenzyme -> BG04_1353 [MUT]/BG04_1354 [MUT]
  Cobamide coenzyme --- BG04_1352 [MMAA]
  BG04_1352 [MMAA] --- BG04_1353 [MUT]/BG04_1354 [MUT]

Genes
  yvqK (BG04_4302): cob(I)yrinic acid a,c-diamide adenosyltransferase [K00798; EC 2.5.1.17]
  BG04_1352: LAO/AO transport system ATPase [K07588; EC 3.6.5.-]
  BG04_1353: hypothetical protein [K01847; EC 5.4.99.2]
  BG04_1354: methylmalonyl-CoA mutase family protein [K01847; EC 5.4.99.2]
  metH (BG04_3588): methionine synthase [K00548; EC 2.1.1.13]
